Siroheme biosynthesis in Lachancea fermentati

Class: Porphyrin-containing compound metabolism. Proteins placed by automatic annotation (unreviewed entries).

Other members. Genes: LAFE_0C07382G (A0A1G4M9P4)
